Organism: Setaria italica
Source: MapMan bin assignment (PLAZA 5.0)

Genes assigned to this bin (1):
- Seita.7G187400

MapMan bin: Protein biosynthesis > ribosome biogenesis > small ribosomal subunit (SSU) > SSU processome > pre-40S ribosomal subunit nuclear assembly > UtpA module > assembly factor (UTP10)
Identifier: 17.1.3.2.1.2.2
Parent bin: Protein biosynthesis > ribosome biogenesis > small ribosomal subunit (SSU) > SSU processome > pre-40S ribosomal subunit nuclear assembly > UtpA module
